Pathway: Flagellar assembly - Candidatus Westeberhardia cardiocondylae
KEGG pathway wca02040
Organism: Candidatus Westeberhardia cardiocondylae (Prokaryotes > Bacteria > Enterobacteria > Westeberhardia)
The steps and any description are KEGG's general ones. This genome's genes are matched to them by orthology.
Only part of this genome's gene assignments is listed here.
Class: Cellular Processes > Cell motility

## Genes
  rpoD (WEOB_078): RNA polymerase primary sigma factor [K03086]
